# Plant reproduction > pollination and fertilization > pollen aperture formation > regulatory protein *(ELMOD-A/-B)

Organism: Solanum tuberosum
Source: MapMan bin assignment (Mercator4 v7, UniTato)

Genes assigned to this bin (2):
- Soltu.DM.01G030530
- Soltu.DM.10G008230

Identifier: 28.2.1.3
Parent bin: Plant reproduction > pollination and fertilization > pollen aperture formation
